adenosine nucleotides degradation I

Organism: Zea mays HP301
Source: MaizeGDB_E2P2_HP301 E2P2 pathway table (computationally predicted pathway/genome database)

Reaction steps:
1. H+ + AMP + H2O => IMP + ammonium (EC 3.5.4.17, 3.5.4.6; AMP-DEAMINASE-RXN)
   no enzyme is linked to this step in the database
2. IMP + H2O + NAD+ <=> XMP + NADH + H+ (EC 1.1.1.205; IMP-DEHYDROG-RXN)
   enzyme: IMP dehydrogenase, encoded by Zm00027ab057730, Zm00027ab060210, Zm00027ab089740, Zm00027ab194360, Zm00027ab217470
3. XMP + H2O => xanthosine + phosphate (EC 3.1.3.5; XMPXAN-RXN)
   enzyme: 5'-nucleotidase, encoded by Zm00027ab059740, Zm00027ab157200, Zm00027ab222560, Zm00027ab307810, Zm00027ab318180, Zm00027ab338730, Zm00027ab366360
4. xanthosine + H2O => D-ribofuranose + xanthine (EC 3.2.2.1; RXN0-363)
   enzyme: purine nucleosidase, encoded by Zm00027ab096720
5. IMP + H2O => inosine + phosphate (EC 3.1.3.99, 3.1.3.5; RXN-7607)
   no enzyme is linked to this step in the database
   follows step 1
6. inosine + H2O => D-ribofuranose + hypoxanthine (EC 3.2.2.2; INOSINE-NUCLEOSIDASE-RXN)
   enzyme: inosine nucleosidase, encoded by Zm00027ab128480, Zm00027ab186650, Zm00027ab338880, Zm00027ab354560
7. hypoxanthine + NAD+ + H2O => xanthine + NADH + H+ (EC 1.17.1.4; RXN-7682)
   no enzyme is linked to this step in the database
8. xanthine + NAD+ + H2O <=> urate + NADH + H+ (EC 1.17.1.4; RXN0-901)
   enzyme: xanthine dehydrogenase, encoded by Zm00027ab003410, Zm00027ab021010, Zm00027ab103520, Zm00027ab417300
   follows step 4

Genes (21): Zm00027ab057730, Zm00027ab060210, Zm00027ab089740, Zm00027ab194360, Zm00027ab217470, Zm00027ab059740, Zm00027ab157200, Zm00027ab222560, Zm00027ab307810, Zm00027ab318180, Zm00027ab338730, Zm00027ab366360, Zm00027ab096720, Zm00027ab128480, Zm00027ab186650, Zm00027ab338880, Zm00027ab354560, Zm00027ab003410, Zm00027ab021010, Zm00027ab103520, Zm00027ab417300

Identifier: PWY-6596
Synonyms: purine nucleotide catabolism
Pathway class: Adenosine Nucleotide Degradation
Evidence in the reference record: computational

Summary (from the reference record of this pathway):
General Background The distinction between nucleoside degradation and salvage is not always straight forward. A general rule is that degradation pathways start with the nucleotide forms and convert them to simpler forms, eventually leading to complete mineralization, while salvage pathways start with either the nucleoside or the free base form, and convert those to the nucleotide forms. Nucleotide recycling is achieved by a combination of both types - a nucleotide is partially degraded via a degradation pathway, but the products are shuttled into a salvage pathway rather then towrds complete mineralization. About This Pathway In most plants, purine nucleotides are completely degraded to CO2 and ammonia via the ureides S-allantoin and allantoate. This degradation proceeds via the intermediates xanthine and urate. The initial step of AMP degradation is the conversion of AMP to IMP, which is converted to xanthine in two alternative routes, via xanthosine or hypoxanthine. The product of this pathway, urate, is converted to to S-allantoin as described in urate degradation to allantoin. The plant pathway is very similar to that found in mammals. However, mammals do not have the enzyme guanosine deaminase (EC 3.5.4.15) [PMID 14725335] (see purine nucleotides degradation II (aerobic)).
